One subsystem of EMBL GEMs Thalassobaculum salexigens DSM 19539, a genome-scale metabolic model of Thalassobaculum salexigens DSM 19539: 7 reactions and 6 genes.
The model file names no subsystems; reactions are grouped by the subsystem or pathway that their identifiers have in BiGG, VMH, KEGG or MetaCyc, so a group may be only a fragment of its pathway.

- H2O + 2-Methylprop-2-enoyl-CoA -> (S)-3-Hydroxyisobutyryl-CoA in the cytosol. 3-hydroxyacyl-CoA dehydratase (3-hydroxyisobutyryl-CoA) (mitochondria) (EC 4.2.1.17), no gene assigned.
- H2O + Trans-2-Methylbut-2-enoyl-CoA <-> (S)-3-Hydroxy-2-methylbutyryl-CoA in the cytosol. 2 Methylprop 2 enoyl CoA  2 Methylbut 2 enoyl CoA (EC 4.2.1.17), encoded by WP_028795387.1.
- NAD+ + (S)-3-Hydroxy-2-methylbutyryl-CoA <-> H+ + NADH + 2-Methyl-3-acetoacetyl-CoA in the cytosol. 3 hydroxyacyl CoA dehydrogenase  2 Methylacetoacetyl CoA (EC 1.1.1.35), no gene assigned.
- CoA + 2-Methyl-3-acetoacetyl-CoA -> Acetyl-CoA + Propanoyl-CoA in the cytosol. 2-Methylacetyl-CoA thiolase (EC 2.3.1.9), encoded by WP_028795662.1.
- 4-Methyl-2-oxopentanoate + CoA + NAD+ -> CO2 + NADH + Isovaleryl-CoA in the cytosol. 2-oxoisovalerate dehydrogenase (acylating; 4-methyl-2-oxopentaoate) (EC 1.2.1.25), encoded by WP_028792668.1 and WP_028792669.1 and WP_028792670.1 and WP_051243474.1.
- 3-Methyl-2-oxobutanoate + CoA + NAD+ -> CO2 + NADH + Isobutyryl-CoA in the cytosol. 2-oxoisovalerate dehydrogenase (acylating; 3-methyl-2-oxobutanoate) (EC 1.2.1.25), encoded by WP_028792668.1 and WP_028792669.1 and WP_028792670.1 and WP_051243474.1.
- (S)-3-Methyl-2-oxopentanoate + CoA + NAD+ -> CO2 + NADH + 2-Methylbutanoyl-CoA in the cytosol. 2-oxoisovalerate dehydrogenase (acylating; 3-methyl-2-oxopentanoate) (EC 1.2.1.25), encoded by WP_028792668.1 and WP_028792669.1 and WP_028792670.1 and WP_051243474.1.

Subsystem: Valine, leucine and isoleucine degradation